Inorganic Ion Transport and Metabolism in Pannonibacter phragmitetus 31801
Subsystem of EMBL GEMs Pannonibacter phragmitetus 31801, a genome-scale metabolic model of Pannonibacter phragmitetus 31801. It holds 47 reactions and 51 genes.
The model file names no subsystems; reactions are grouped by the subsystem or pathway that their identifiers have in BiGG, VMH, KEGG or MetaCyc, so a group may be only a fragment of its pathway.

1. Calcium / sodium antiporter (1:1) (CAt6pp)
   Calcium [cytosol] + Sodium [periplasm] ⇌ Sodium [cytosol] + Calcium [periplasm]
   Genes: WP_050474180.1

2. Chloride transport out via proton antiport (2:1) (periplasm) (CLt3_2pp)
   H+ [cytosol] + 2 Chloride [periplasm] → 2 Chloride [cytosol] + H+ [periplasm]
   Genes: WP_058897876.1 or WP_058899359.1

3. Cuprous Oxidase (Cu+1) (CU1Opp), EC 1.16.3
   4 Cu+ + 4 H+ + O2 → 4 Cu2+ + 2 H2O  (periplasm)
   Genes: WP_058900416.1 or WP_058901115.1

4. Copper (Cu+2) ABC transporter (periplasm) (CU2abcpp), EC 3.6.3.4
   ATP [cytosol] + Cu2+ [cytosol] + H2O [cytosol] → ADP [cytosol] + H+ [cytosol] + Phosphate [cytosol] + Cu2+ [periplasm]
   Genes: WP_028034401.1 or WP_028034409.1 or WP_058900693.1

5. FMNH2-dependent monooxygenase (FDMO), EC 1.14.14.5
   Reduced FMN + Isethionic acid + O2 → FMN + Glycolaldehyde + H+ + H2O + Sulfite  (cytosol)
   Genes: WP_058899522.1

6. FMNH2-dependent monooxygenase (methanesulfonate) (FDMO2), EC 1.14.14.5
   Reduced FMN + Methanesulfonate + O2 → Formaldehyde + FMN + H+ + H2O + Sulfite  (cytosol)
   Genes: WP_058899522.1

7. FMNH2-dependent monooxygenase (ethanesulfonate) (FDMO3)
   Ethanesulfonate + Reduced FMN + O2 → Acetaldehyde + FMN + H+ + H2O + Sulfite  (cytosol)
   Genes: WP_058899522.1

8. FMNH2-dependent monooxygenase (butanesulfonate) (FDMO4), EC 1.14.14.5
   Butanesulfonate + Reduced FMN + O2 → Butanal + FMN + H+ + H2O + Sulfite  (cytosol)
   Genes: WP_058899522.1

9. FMNH2-dependent monooxygenase (sulfoacetate) (FDMO6)
   Reduced FMN + O2 + Sulfoacetate → FMN + Glyoxylate + H+ + H2O + Sulfite  (cytosol)
   Genes: WP_058899522.1

10. Fe-enterobactin transport via ABC system (periplasm) (FEENTERabcpp), EC 3.6.3.34
   ATP [cytosol] + H2O [cytosol] + Fe-enterobactin [periplasm] → ADP [cytosol] + Fe-enterobactin [cytosol] + H+ [cytosol] + Phosphate [cytosol]
   Genes: WP_058900977.1 and WP_058900979.1 and WP_058900980.1 and WP_099052176.1

11. Fe-enterobactin reduction (Fe(III)-unloading) (FEENTERR1)
   FADH2 + 2 Fe-enterobactin → 2 Enterochelin + FAD + 2 Fe2+ + 2 H+  (cytosol)

12. Iron (Fe+2) transport out via proton antiport (periplasm) (FE2t3pp)
   Fe2+ [cytosol] + H+ [periplasm] → H+ [cytosol] + Fe2+ [periplasm]
   Genes: WP_050474126.1

13. Iron (II) transport via ABC system (periplasm) (FE2abcpp)
   ATP [cytosol] + H2O [cytosol] + Fe2+ [periplasm] → ADP [cytosol] + Fe2+ [cytosol] + H+ [cytosol] + Phosphate [cytosol]
   Genes: WP_058900847.1

14. Iron (II) transport in via proton symport (periplasm) (FE2t2pp)
   Fe2+ [periplasm] + H+ [periplasm] → Fe2+ [cytosol] + H+ [cytosol]
   Genes: WP_009452658.1

15. Ferroxidase (FEROpp), EC 1.16.3.1
   4 Fe2+ + 4 H+ + O2 → 4 Fe3+ + 2 H2O  (periplasm)
   Genes: WP_058900416.1 or WP_058901115.1

16. Iron (III) transport via ABC system (periplasm to cytoplasm) (FE3abcpp), EC 3.6.3.30
   ATP [cytosol] + H2O [cytosol] + Fe3+ [periplasm] → ADP [cytosol] + Fe3+ [cytosol] + H+ [cytosol] + Phosphate [cytosol]
   Genes: WP_050470979.1 and WP_058897897.1 and WP_099052069.1

17. Enterochelin transport (secretion periplasm) (FEENTERtex)
   Enterochelin [periplasm] + H+ [periplasm] → H+ [cytosol] + Enterochelin [extracellular space]
   Genes: WP_058900175.1

18. Mercury (Hg+2) ABC transporter (periplasm) (HG2abcpp)
   ATP [cytosol] + H2O [cytosol] + Hg2+ [cytosol] → ADP [cytosol] + H+ [cytosol] + Phosphate [cytosol] + Hg2+ [periplasm]
   Genes: WP_028034401.1 or WP_058900693.1

19. Mercury (Hg+2) transport out via proton antiport (periplasm) (HG2t3pp)
   Hg2+ [cytosol] + H+ [periplasm] → H+ [cytosol] + Hg2+ [periplasm]
   Genes: WP_050474126.1

20. Magnesium (+2) transport in via diffusion (MG2tpp)
   Magnesium [periplasm] → Magnesium [cytosol]
   Genes: WP_082205713.1

21. Magnesium (Mg+2) ABC transporter (ubtake, periplasm) (MG2uabcpp), EC 3.6.3.2
   ATP [cytosol] + H2O [cytosol] + Magnesium [periplasm] → ADP [cytosol] + H+ [cytosol] + Magnesium [cytosol] + Phosphate [cytosol]
   Genes: WP_058897982.1 or WP_058899643.1 or WP_058900523.1

22. Manganese (Mn+2) transport out via proton antiport (periplasm) (MN2t3pp)
   Mn2+ [cytosol] + H+ [periplasm] → H+ [cytosol] + Mn2+ [periplasm]
   Genes: WP_034658511.1 or WP_050474126.1

23. Molybdate transport via ABC system (periplasm) (MOBDabcpp), EC 3.6.3.29
   ATP [cytosol] + H2O [cytosol] + Molybdate [periplasm] → ADP [cytosol] + H+ [cytosol] + Molybdate [cytosol] + Phosphate [cytosol]
   Genes: (WP_019963628.1 and WP_058898177.1 and WP_058899532.1) or (WP_058898675.1 and WP_058898676.1 and WP_082675930.1) or (WP_019963628.1 and WP_058898177.1 and WP_058899529.1 and WP_058899532.1) or (WP_019963628.1 and WP_058898177.1 and WP_058899532.1 and WP_099052076.1) or (WP_058899529.1 and WP_058899530.1 and WP_058899532.1 and WP_099052156.1)

24. Sodium transport out via proton antiport (cytoplasm to periplasm) (NAt3pp)
   Sodium [cytosol] + H+ [periplasm] → H+ [cytosol] + Sodium [periplasm]
   Genes: WP_058897915.1 or WP_058900418.1

25. Ammonia reversible transport (periplasm) (NH4tpp)
   Ammonium [periplasm] ⇌ Ammonium [cytosol]
   Genes: none (spontaneous)

26. Nitrate transport in via nitrite antiport (periplasm) (NO3t7pp)
   Nitrite [cytosol] + Nitrate [periplasm] → Nitrate [cytosol] + Nitrite [periplasm]
   Genes: WP_058899002.1

27. O2 transport via diffusion (periplasm) (O2tpp)
   O2 [periplasm] ⇌ O2 [cytosol]
   Genes: none (spontaneous)

28. Salmochelin S4 Fe III transport via ABC system periplasm (SALCHS4FEabcpp)
   ATP [cytosol] + H2O [cytosol] + Salmochelin-S4-Fe-III [periplasm] → ADP [cytosol] + H+ [cytosol] + Phosphate [cytosol] + Salmochelin-S4-Fe-III [cytosol]
   Genes: WP_058900977.1 and WP_058900979.1 and WP_058900980.1 and WP_099052176.1

29. Salmochelin S4 Fe III reduction Fe III unloading (SALCHS4FER1)
   FADH2 + 2 Salmochelin-S4-Fe-III → FAD + 2 Fe2+ + 2 H+ + 2 Salmochelin-S4  (cytosol)

30. Salmochelin S4 transport secretion periplasm (SALCHS4tex)
   H+ [periplasm] + Salmochelin-S4 [periplasm] → H+ [cytosol] + Salmochelin-S4 [extracellular space]

31. Sulfate transport via ABC system (periplasm) (SULabcpp), EC 3.6.3.25
   ATP [cytosol] + H2O [cytosol] + Sulfate [periplasm] → ADP [cytosol] + H+ [cytosol] + Phosphate [cytosol] + Sulfate [cytosol]
   Genes: (WP_019963628.1 and WP_058898177.1 and WP_058899532.1) or (WP_058898675.1 and WP_058898676.1 and WP_082675930.1) or (WP_019963628.1 and WP_058898177.1 and WP_058899529.1 and WP_058899532.1) or (WP_019963628.1 and WP_058898177.1 and WP_058899532.1 and WP_099052076.1) or (WP_058899529.1 and WP_058899530.1 and WP_058899532.1 and WP_099052156.1)

32. Thiosulfate transport via ABC system (periplasm) (TSULabcpp), EC 3.6.3.25
   ATP [cytosol] + H2O [cytosol] + Thiosulfate [periplasm] → ADP [cytosol] + H+ [cytosol] + Phosphate [cytosol] + Thiosulfate [cytosol]
   Genes: (WP_019963628.1 and WP_058898177.1 and WP_058899532.1) or (WP_019963628.1 and WP_058898177.1 and WP_058899529.1 and WP_058899532.1) or (WP_019963628.1 and WP_058898177.1 and WP_058899532.1 and WP_099052076.1) or (WP_058899529.1 and WP_058899530.1 and WP_058899532.1 and WP_099052156.1)

33. Cadmium (Cd+2) ABC transporter (periplasm) (CD2abcpp), EC 3.6.3.46
   ATP [cytosol] + Cadmium [cytosol] + H2O [cytosol] → ADP [cytosol] + H+ [cytosol] + Phosphate [cytosol] + Cadmium [periplasm]
   Genes: WP_028034401.1 or WP_058900693.1

34. Cadmium (+2) transport in via permease (no H+) (CD2tpp)
   Cadmium [periplasm] → Cadmium [cytosol]

35. Cadmium (Cd+2) transport out via proton antiport (periplasm) (CD2t3pp)
   Cadmium [cytosol] + H+ [periplasm] → H+ [cytosol] + Cadmium [periplasm]
   Genes: WP_034658511.1 or WP_050474126.1

36. Cobalt (Co+2) ABC transporter (periplasm) (COBALT2abcpp)
   ATP [cytosol] + Co2+ [cytosol] + H2O [cytosol] → ADP [cytosol] + H+ [cytosol] + Phosphate [cytosol] + Co2+ [periplasm]
   Genes: WP_028034401.1 or WP_058899608.1 or WP_058900693.1

37. Cobalt transport in via permease (no H+) (COBALT2tpp)
   Co2+ [periplasm] → Co2+ [cytosol]
   Genes: WP_082205713.1

38. Cobalt (Co+2) transport out via proton antiport (periplasm) (COBALT2t3pp)
   Co2+ [cytosol] + H+ [periplasm] → H+ [cytosol] + Co2+ [periplasm]
   Genes: WP_034658511.1 or WP_050474126.1

39. Potassium transport in via proton symport (periplasm) (Kt2pp)
   H+ [periplasm] + Potassium [periplasm] → H+ [cytosol] + Potassium [cytosol]
   Genes: WP_050471531.1 or WP_099052105.1 or (WP_050471531.1 and WP_082206066.1) or (WP_050471531.1 and WP_058898669.1 and WP_082206066.1)

40. Potassium transport out via proton antiport (periplasm) (Kt3pp)
   Potassium [cytosol] + H+ [periplasm] → H+ [cytosol] + Potassium [periplasm]
   Genes: WP_058897915.1 or WP_058898582.1

41. Nickle (Ni+2) ABC transporter (periplasm) (NI2abcpp), EC 3.6.3.24
   ATP [cytosol] + H2O [cytosol] + Nickel [cytosol] → ADP [cytosol] + H+ [cytosol] + Phosphate [cytosol] + Nickel [periplasm]
   Genes: WP_028034401.1 or WP_058900693.1

42. Nickel (+2) transport in via permease (no H+) (NI2tpp)
   Nickel [periplasm] → Nickel [cytosol]
   Genes: WP_082205713.1

43. Nickle (Ni+2) transport out via proton antiport (periplasm) (NI2t3pp)
   Nickel [cytosol] + H+ [periplasm] → H+ [cytosol] + Nickel [periplasm]
   Genes: WP_034658511.1 or WP_050474126.1

44. Nickel transport via ABC system (uptake, periplasm) (NI2uabcpp), EC 3.6.3.24
   ATP [cytosol] + H2O [cytosol] + Nickel [periplasm] → ADP [cytosol] + H+ [cytosol] + Nickel [cytosol] + Phosphate [cytosol]
   Genes: WP_058899643.1 or (WP_058898668.1 and WP_058898669.1 and WP_058898670.1 and WP_058899175.1 and WP_058900317.1)

45. Zinc (Zn+2) ABC transporter, efflux (periplasm) (ZN2abcpp), EC 3.6.3.5
   ATP [cytosol] + H2O [cytosol] + Zinc [cytosol] → ADP [cytosol] + H+ [cytosol] + Phosphate [cytosol] + Zinc [periplasm]
   Genes: WP_028034401.1 or WP_058899608.1 or WP_058900693.1

46. Zinc (Zn+2) transport via ABC system (periplasm) (ZNabcpp), EC 3.6.3.5
   ATP [cytosol] + H2O [cytosol] + Zinc [periplasm] → ADP [cytosol] + H+ [cytosol] + Phosphate [cytosol] + Zinc [cytosol]
   Genes: WP_058900269.1 and WP_058900271.1 and WP_082676080.1

47. Zinc (Zn+2) transport out via proton antiport (periplasm) (ZN2t3pp)
   Zinc [cytosol] + H+ [periplasm] → H+ [cytosol] + Zinc [periplasm]
   Genes: WP_034658511.1 or WP_050474126.1

Genes: WP_050474180.1, WP_028034401.1, WP_058900693.1, WP_034658511.1, WP_050474126.1, WP_058897876.1, WP_058899359.1, WP_058899608.1, WP_082205713.1, WP_058900416.1, WP_058901115.1, WP_028034409.1, WP_058899522.1, WP_058900847.1, WP_009452658.1, WP_050470979.1, WP_058897897.1, WP_099052069.1, WP_058900977.1, WP_058900979.1, WP_058900980.1, WP_099052176.1, WP_058900175.1, WP_050471531.1, WP_099052105.1, WP_082206066.1, WP_058898669.1, WP_058897915.1, WP_058898582.1, WP_058897982.1, WP_058899643.1, WP_058900523.1, WP_019963628.1, WP_058898177.1, WP_058899532.1, WP_058898675.1, WP_058898676.1, WP_082675930.1, WP_058899529.1, WP_099052076.1, WP_058899530.1, WP_099052156.1, WP_058900418.1, WP_058898668.1, WP_058898670.1, WP_058899175.1, WP_058900317.1, WP_058899002.1, WP_058900269.1, WP_058900271.1, WP_082676080.1